Organism: Botryobasidium botryosum FD-172 SS1. Proteins placed by automatic annotation (unreviewed entries).

Sub-pathway: phosphatidylglycerol from CDP-diacylglycerol
Step 1 of 2: CDP-diacylglycerol--glycerol-3-phosphate 1-phosphatidyltransferase (EC 2.7.8.5). Genes: BOTBODRAFT_106477 (A0A067MM87)
  a CDP-1,2-diacyl-sn-glycerol + sn-glycerol 3-phosphate = a 1,2-diacyl-sn-glycero-3-phospho-(1'-sn-glycero-3'-phosphate) + CMP + H(+) [RHEA:12593]

Pathway: phosphatidylglycerol biosynthesis (phospholipid metabolism) in Botryobasidium botryosum FD-172 SS1.
